# Solute transport > primary active transport > VHP PPase family > proton-translocating pyrophosphatase (VHP1)

Organism: Marchantia polymorpha
Source: MapMan bin assignment (MapMan store resource 538)

Genes assigned to this bin (1):
- mapoly0041s0092

Identifier: 24.1.4.1
Parent bin: Solute transport > primary active transport > VHP PPase family
